L-proline biosynthesis in Ophiobolus disseminans

Class: Amino-acid biosynthesis. Proteins placed by automatic annotation (unreviewed entries).

Sub-pathway: L-glutamate 5-semialdehyde from L-glutamate
Step 2 of 2: glutamate-5-semialdehyde dehydrogenase (EC 1.2.1.41). Genes: CC86DRAFT_373491 (A0A6A6ZN54)
  L-glutamate 5-semialdehyde + phosphate + NADP(+) = L-glutamyl 5-phosphate + NADPH + H(+) [RHEA:19541]

Sub-pathway: L-glutamate 5-semialdehyde from L-ornithine
Step 1 of 1: ornithine aminotransferase (EC 2.6.1.13). Genes: CC86DRAFT_340365 (A0A6A7AFK7)
  a 2-oxocarboxylate + L-ornithine = L-glutamate 5-semialdehyde + an L-alpha-amino acid [RHEA:13877]

Sub-pathway: L-proline from L-glutamate 5-semialdehyde
Step 1 of 1: pyrroline-5-carboxylate reductase (EC 1.5.1.2). Genes: CC86DRAFT_331839 (A0A6A6ZL14)
  L-proline + NADP(+) = (S)-1-pyrroline-5-carboxylate + NADPH + 2 H(+) [RHEA:14109]
